Carbohydrate-active enzymes of one genome, by CAZy family (locus or protein name [GenBank protein]).
Glycoside Hydrolases (GH) in 6 proteins; GlycosylTransferases (GT) in 17 proteins; Carbohydrate Esterases (CE) in 1 proteins; Carbohydrate-Binding Modules (CBM) in 2 proteins

GH13 (1): LRM49_01555 [UOG67459.1]
GH16 (2): LRM49_00115 [UOG67192.1]; LRM49_00110 [UOG67191.1]
GH23 (1): LRM49_03795 [UOG67543.1]
GH57 (1): LRM49_02045 [UOG66831.1]
GT2 (6): LRM49_03840 [UOG67163.1]; LRM49_00100 [UOG67189.1]; LRM49_00030 [UOG67176.1]; LRM49_03845 [UOG67164.1]; LRM49_03860 [UOG67166.1]; LRM49_00025 [UOG67175.1]
GT4 (5): LRM49_02345 [UOG66888.1]; LRM49_00065 [UOG67183.1]; LRM49_02350 [UOG66889.1]; LRM49_02050 [UOG66832.1]; LRM49_00060 [UOG67182.1]
GT4+GT4 (1): LRM49_03865 [UOG67167.1]
GT8 (1): LRM49_00020 [UOG67174.1]
GT28 (1): LRM49_02560 [UOG66929.1]
GT35 (1): LRM49_00800 (fragment) [UOG67318.1]
GT51 (1): LRM49_01515 [UOG67451.1]
GT119 (1): LRM49_02565 [UOG66930.1]
CE4 (1): LRM49_00215 [UOG67212.1]
CBM48+GH13 (1): LRM49_01755 [UOG67493.1]
CBM50+CBM50 (1): LRM49_00995 [UOG67352.1]

Together, these records describe Candidatus Nanosynbacter sp. HMT-352 TM7-072.